Cell cycle organisation > DNA replication > preinitiation > origin recognition complex > component ORC2
Lonicera japonica, MapMan bin assignment (PLAZA 5.0)

Identifier: 13.2.1.1.2
Parent bin: Cell cycle organisation > DNA replication > preinitiation > origin recognition complex

Genes assigned to this bin (1):
- Lj3C736T6
